Pathway: RNA degradation - Helicobacter suis
KEGG pathway hsh03018
Organism: Helicobacter suis (Prokaryotes > Bacteria > Campylobacterota > Helicobacter)
Projected from a reference pathway through KEGG orthologs, so not all of it need apply to this organism.
Class: Genetic Information Processing > Folding, sorting and degradation

The correct processing, quality control and turnover of cellular RNA molecules are critical to many aspects in the expression of genetic information. In eukaryotes, two major pathways of mRNA decay exist and both pathways are initiated by poly(A) shortening of the mRNA. In the 5' to 3' pathway, this is followed by decapping which then permits the 5' to 3' exonucleolytic degradation of transcripts. In the 3' to 5' pathway, the exosome, a large multisubunit complex, plays a key role. The exosome exists in archaeal cells, too. In bacteria, endoribonuclease E, a key enzyme involved in RNA decay and processing, organizes a protein complex called degradosome. RNase E or R interacts with the phosphate-dependent exoribonuclease polynucleotide phosphorylase, DEAD-box helicases, and additional factors in the RNA-degrading complex.

Genes
- ppk (NHP194022_15150): Polyphosphate kinase Ppk [K00937; EC 2.7.4.1]
- pnp (NHP194022_15610): Polyribonucleotide nucleotidyltransferase Pnp [K00962; EC 2.7.7.8]
- pcnB (NHP194022_00940): Poly(A) polymerase PcnB [K00970; EC 2.7.7.19]
- eno (NHP194022_04900): Enolase Eno [K01689; EC 4.2.1.11]
- rho (NHP194022_12480): transcription termination factor Rho [K03628]
- dnaK (NHP194022_04160): molecular chaperone DnaK [K04043]
- groL (NHP194022_11350): 60 kDa chaperonin [K04077; EC 5.6.1.7]
- deaD (NHP194022_14370): ATP-dependent RNA helicase DeaD [K05592; EC 5.6.2.7]
- rppH (NHP194022_06300): putative (di)nucleoside polyphosphate hydrolase [K08311; EC 3.6.1.-]
- rny (NHP194022_13570): ribonucrease Y [K18682; EC 3.1.-.-]
